# Coenzyme metabolism > iron-sulfur cluster assembly machinery > mitochondrial ISC system > assembly phase > adrenodoxin oxidoreductase

Organism: Oryza sativa ssp. indica
Source: MapMan bin assignment (PLAZA 5.0)

Genes assigned to this bin (1):
- OsR498G0203408300.01

Identifier: 7.11.2.1.6
Parent bin: Coenzyme metabolism > iron-sulfur cluster assembly machinery > mitochondrial ISC system > assembly phase
